L-leucine biosynthesis in Porphyromonas levii

Class: Amino-acid biosynthesis. Proteins placed by automatic annotation (unreviewed entries).

Sub-pathway: L-leucine from 3-methyl-2-oxobutanoate
Step 4 of 4: branched-chain-amino-acid transaminase (EC 2.6.1.42). Genes: E4P47_00220 (A0A4Y8WSA4)
  L-isoleucine + 2-oxoglutarate = (S)-3-methyl-2-oxopentanoate + L-glutamate [RHEA:24801]
  L-valine + 2-oxoglutarate = 3-methyl-2-oxobutanoate + L-glutamate [RHEA:24813]
  L-leucine + 2-oxoglutarate = 4-methyl-2-oxopentanoate + L-glutamate [RHEA:18321]
